Chaetoceros_gracilis (zimmermann-kogadeeva-group/Practical_Metabolic_modelling): Fatty Acid Metabolism
Organism: Chaetoceros neogracilis
13 reactions and 5 genes.
The model file names no subsystems; reactions are grouped by the subsystem or pathway that their identifiers have in BiGG, VMH, KEGG or MetaCyc, so a group may be only a fragment of its pathway.

- ATP + CoA + Heptanoate → AMP + heptanoyl-COA + Diphosphate in the cytosol. Acyl-CoA synthetase (7:0), encoded by g13024_t1 or g8415_t1.
- Tetradecanoyl-CoA (C14:0) + FAD, oxidized → Trans-Tetradec-2-enoyl-CoA + FADH2, reduced in the cytosol. Tetradecanoyl_CoA:acceptor 23_oxidoreductase (EC 1.3.3.6, 1.3.8.7, 1.3.8.8), encoded by g5019_t1.
- Butanoyl-CoA + FAD, oxidized + H+ ⇌ Crotonyl CoA + FADH2, reduced in the cytosol. Butanoyl_CoA:oxygen 2_oxidoreductase (EC 1.3.3.6, 1.3.8.1, 1.3.8.7), no gene assigned.
- Decanoyl CoA + FAD, oxidized → Trans-Dec-2-enoyl-CoA + FADH2, reduced in the cytosol. Decanoyl_CoA:acceptor 23_oxidoreductase (EC 1.3.99.3), encoded by g5019_t1.
- Dodecanoyl CoA n C120CoA + FAD, oxidized → FADH2, reduced + Trans-Dodec-2-enoyl-CoA in the cytosol. Lauroyl_CoA:acceptor 23_oxidoreductase (EC 1.3.3.6, 1.3.8.7, 1.3.8.8), encoded by g5019_t1.
- ATP + CoA + (9Z,12Z)-octadecadienoate → AMP + (9Z,12Z)-octadecadienoyl-CoA + Diphosphate in the cytosol. Linoleic acid:CoA ligase (AMP-forming) (EC 6.2.1.3), encoded by g13024_t1 or g8415_t1 or g9402_t1.
- ATP + CoA + (6Z,9Z,12Z)-octadecatrienoic acid → AMP + (6Z,9Z,12Z)-octadecatrienoyl-CoA + Diphosphate in the cytosol. Gamma-Linolenic acid:CoA ligase (AMP-forming), encoded by g13024_t1 or g8415_t1 or g9402_t1.
- 3-Oxododecanoyl-CoA + CoA → Acetyl-CoA + Decanoyl-CoA (n-C10:0CoA) in the cytosol. Acetyl CoA C acyltransferase  decanoyl CoA   peroxisomal (EC 2.3.1.9), encoded by g1444_t1.
- 3-Oxooctadecanoyl-CoA + CoA → Acetyl-CoA + Palmitoyl-CoA (C16:0) in the cytosol. Acetyl CoA acyltransferase  hexadecanoyl CoA   peroxisomal, encoded by g1444_t1.
- Palmitoyl-CoA (C16:0) + FAD, oxidized → Trans-Hexadec-2-enoyl-CoA + FADH2, reduced in the cytosol. Palmitoyl_CoA:oxygen 2_oxidoreductase (EC 1.3.3.6, 1.3.8.7, 1.3.8.8), encoded by g5019_t1.
- (9Z,12Z,15Z)-octadecatrienoic acid + ATP + CoA → (9Z,12Z,15Z)-octadecatrienoyl-CoA + AMP + Diphosphate in the cytosol. Long-Chain-Fatty-Acid- Coenzyme A Ligase, no gene assigned.
- ACP + ATP + Hexadecanoate (C16:0) → AMP + Palmitoyl-ACP (n-C16:0ACP) + Diphosphate in the cytosol. long-chain fatty acid [acyl-carrier-protein] ligase, no gene assigned.
- Hexadecanoate (C16:0) + CoA + ATP → Palmitoyl-CoA (C16:0) + Diphosphate + AMP in the cytosol. Palmitate:CoA ligase (AMP-forming) Fatty acid metabolism EC:6.2.1.3, no gene assigned.

Genes: g13024_t1, g8415_t1, g5019_t1, g9402_t1, g1444_t1